Glycerophospholipid metabolism in Zygosaccharomyces rouxii (part 7 of 8)
Subsystem of ecModel_batch_improved (Yeast-Species-GEMs, ec_Zygosaccharomyces_rouxii_GEM), a genome-scale metabolic model of Zygosaccharomyces rouxii. It holds 887 reactions and 34 genes.

- monolysocardiolipin (1-16:0, 2-16:1, 4-16:1) + phosphatidylcholine (1-18:0, 2-16:1) => cardiolipin (1-16:0, 2-16:1, 3-16:1, 4-16:1) + 1-acylglycerophosphocholine (18:0) in the mitochondrial membrane. MLCL (1-16:0, 2-16:1, 4-16:1):PC (1-18:0, 2-16:1) acyltransferase, mitochondrial membrane (EC 2.3.1.23), encoded by C5DQZ6_ZYGRC.
- cardiolipin (1-16:0, 2-16:1, 3-16:1, 4-16:1) + 1-acylglycerophosphocholine (18:0) => monolysocardiolipin (1-16:0, 2-16:1, 4-16:1) + phosphatidylcholine (1-18:0, 2-16:1) in the mitochondrial membrane. MLCL (1-16:0, 2-16:1, 4-16:1):PC (1-18:0, 2-16:1) acyltransferase, mitochondrial membrane (reversible) (EC 2.3.1.23), encoded by C5DQZ6_ZYGRC.
- monolysocardiolipin (1-16:0, 2-16:1, 4-16:1) + phosphatidylcholine (1-18:1, 2-16:1) => cardiolipin (1-16:0, 2-16:1, 3-16:1, 4-16:1) + 1-acylglycerophosphocholine (18:1) in the mitochondrial membrane. MLCL (1-16:0, 2-16:1, 4-16:1):PC (1-18:1, 2-16:1) acyltransferase, mitochondrial membrane (EC 2.3.1.23), encoded by C5DQZ6_ZYGRC.
- cardiolipin (1-16:0, 2-16:1, 3-16:1, 4-16:1) + 1-acylglycerophosphocholine (18:1) => monolysocardiolipin (1-16:0, 2-16:1, 4-16:1) + phosphatidylcholine (1-18:1, 2-16:1) in the mitochondrial membrane. MLCL (1-16:0, 2-16:1, 4-16:1):PC (1-18:1, 2-16:1) acyltransferase, mitochondrial membrane (reversible) (EC 2.3.1.23), encoded by C5DQZ6_ZYGRC.
- monolysocardiolipin (1-16:0, 2-16:1, 4-16:1) + phosphatidylcholine (1-16:0, 2-18:1) => cardiolipin (1-16:0, 2-16:1, 3-18:1, 4-16:1) + 1-acylglycerophosphocholine (16:0) in the mitochondrial membrane. MLCL (1-16:0, 2-16:1, 4-16:1):PC (1-16:0, 2-18:1) acyltransferase, mitochondrial membrane (EC 2.3.1.23), encoded by C5DQZ6_ZYGRC.
- cardiolipin (1-16:0, 2-16:1, 3-18:1, 4-16:1) + 1-acylglycerophosphocholine (16:1) => monolysocardiolipin (1-16:0, 2-16:1, 4-16:1) + phosphatidylcholine (1-16:1, 2-18:1) in the mitochondrial membrane. MLCL (1-16:0, 2-16:1, 4-16:1):PC (1-16:1, 2-18:1) acyltransferase, mitochondrial membrane (reversible) (EC 2.3.1.23), encoded by C5DQZ6_ZYGRC.
- monolysocardiolipin (1-16:0, 2-16:1, 4-16:1) + phosphatidylcholine (1-16:1, 2-18:1) => cardiolipin (1-16:0, 2-16:1, 3-18:1, 4-16:1) + 1-acylglycerophosphocholine (16:1) in the mitochondrial membrane. MLCL (1-16:0, 2-16:1, 4-16:1):PC (1-16:1, 2-18:1) acyltransferase, mitochondrial membrane (EC 2.3.1.23), encoded by C5DQZ6_ZYGRC.
- cardiolipin (1-16:0, 2-16:1, 3-18:1, 4-16:1) + 1-acylglycerophosphocholine (18:0) => monolysocardiolipin (1-16:0, 2-16:1, 4-16:1) + phosphatidylcholine (1-18:0, 2-18:1) in the mitochondrial membrane. MLCL (1-16:0, 2-16:1, 4-16:1):PC (1-18:0, 2-18:1) acyltransferase, mitochondrial membrane (reversible) (EC 2.3.1.23), encoded by C5DQZ6_ZYGRC.
- monolysocardiolipin (1-16:0, 2-16:1, 4-16:1) + phosphatidylcholine (1-18:1, 2-18:1) => cardiolipin (1-16:0, 2-16:1, 3-18:1, 4-16:1) + 1-acylglycerophosphocholine (18:1) in the mitochondrial membrane. MLCL (1-16:0, 2-16:1, 4-16:1):PC (1-18:1, 2-18:1) acyltransferase, mitochondrial membrane (EC 2.3.1.23), encoded by C5DQZ6_ZYGRC.
- cardiolipin (1-16:0, 2-16:1, 3-18:1, 4-16:1) + 1-acylglycerophosphocholine (18:1) => monolysocardiolipin (1-16:0, 2-16:1, 4-16:1) + phosphatidylcholine (1-18:1, 2-18:1) in the mitochondrial membrane. MLCL (1-16:0, 2-16:1, 4-16:1):PC (1-18:1, 2-18:1) acyltransferase, mitochondrial membrane (reversible) (EC 2.3.1.23), encoded by C5DQZ6_ZYGRC.
- monolysocardiolipin (2-18:1, 3-16:0, 4-18:1) + phosphatidylcholine (1-18:1, 2-18:1) => 1-acylglycerophosphocholine (18:1) + cardiolipin (1-18:1, 2-18:1, 3-16:0, 4-18:1) in the mitochondrial membrane. MLCL (2-18:1, 3-16:0, 4-18:1):PC (1-18:1, 2-18:1) acyltransferase, mitochondrial membrane (EC 2.3.1.23), encoded by C5DQZ6_ZYGRC.
- 1-acylglycerophosphocholine (18:1) + cardiolipin (1-18:1, 2-18:1, 3-18:1, 4-16:1) => monolysocardiolipin (2-18:1, 3-18:1, 4-16:1) + phosphatidylcholine (1-18:1, 2-18:1) in the mitochondrial membrane. MLCL (2-18:1, 3-18:1, 4-16:1):PC (1-18:1, 2-18:1) acyltransferase, mitochondrial membrane (reversible) (EC 2.3.1.23), encoded by C5DQZ6_ZYGRC.
- monolysocardiolipin (2-18:1, 3-16:1, 4-18:1) + phosphatidylcholine (1-18:1, 2-18:1) => 1-acylglycerophosphocholine (18:1) + cardiolipin (1-18:1, 2-18:1, 3-16:1, 4-18:1) in the mitochondrial membrane. MLCL (2-18:1, 3-16:1, 4-18:1):PC (1-18:1, 2-18:1) acyltransferase, mitochondrial membrane (EC 2.3.1.23), encoded by C5DQZ6_ZYGRC.
- 1-acylglycerophosphocholine (18:1) + cardiolipin (1-18:1, 2-18:1, 3-16:0, 4-18:1) => monolysocardiolipin (2-18:1, 3-16:0, 4-18:1) + phosphatidylcholine (1-18:1, 2-18:1) in the mitochondrial membrane. MLCL (2-18:1, 3-16:0, 4-18:1):PC (1-18:1, 2-18:1) acyltransferase, mitochondrial membrane (reversible) (EC 2.3.1.23), encoded by C5DQZ6_ZYGRC.
- monolysocardiolipin (1-16:0, 2-16:1, 4-18:1) + phosphatidylcholine (1-18:1, 2-18:1) => 1-acylglycerophosphocholine (18:1) + cardiolipin (1-16:0, 2-16:1, 3-18:1, 4-18:1) in the mitochondrial membrane. MLCL (1-16:0, 2-16:1, 4-18:1):PC (1-18:1, 2-18:1) acyltransferase, mitochondrial membrane (EC 2.3.1.23), encoded by C5DQZ6_ZYGRC.
- 1-acylglycerophosphocholine (18:1) + cardiolipin (1-18:1, 2-18:1, 3-16:1, 4-18:1) => monolysocardiolipin (2-18:1, 3-16:1, 4-18:1) + phosphatidylcholine (1-18:1, 2-18:1) in the mitochondrial membrane. MLCL (2-18:1, 3-16:1, 4-18:1):PC (1-18:1, 2-18:1) acyltransferase, mitochondrial membrane (reversible) (EC 2.3.1.23), encoded by C5DQZ6_ZYGRC.
- monolysocardiolipin (2-18:1, 3-16:1, 4-18:1) + phosphatidylcholine (1-16:0, 2-18:1) => 1-acylglycerophosphocholine (16:0) + cardiolipin (1-18:1, 2-18:1, 3-16:1, 4-18:1) in the mitochondrial membrane. MLCL (2-18:1, 3-16:1, 4-18:1):PC (1-16:0, 2-18:1) acyltransferase, mitochondrial membrane (EC 2.3.1.23), encoded by C5DQZ6_ZYGRC.
- 1-acylglycerophosphocholine (16:0) + cardiolipin (1-18:1, 2-18:1, 3-16:1, 4-18:1) => monolysocardiolipin (2-18:1, 3-16:1, 4-18:1) + phosphatidylcholine (1-16:0, 2-18:1) in the mitochondrial membrane. MLCL (2-18:1, 3-16:1, 4-18:1):PC (1-16:0, 2-18:1) acyltransferase, mitochondrial membrane (reversible) (EC 2.3.1.23), encoded by C5DQZ6_ZYGRC.
- monolysocardiolipin (2-18:1, 3-16:1, 4-18:1) + phosphatidylcholine (1-16:1, 2-18:1) => 1-acylglycerophosphocholine (16:1) + cardiolipin (1-18:1, 2-18:1, 3-16:1, 4-18:1) in the mitochondrial membrane. MLCL (2-18:1, 3-16:1, 4-18:1):PC (1-16:1, 2-18:1) acyltransferase, mitochondrial membrane (EC 2.3.1.23), encoded by C5DQZ6_ZYGRC.
- 1-acylglycerophosphocholine (16:1) + cardiolipin (1-18:1, 2-18:1, 3-16:1, 4-18:1) => monolysocardiolipin (2-18:1, 3-16:1, 4-18:1) + phosphatidylcholine (1-16:1, 2-18:1) in the mitochondrial membrane. MLCL (2-18:1, 3-16:1, 4-18:1):PC (1-16:1, 2-18:1) acyltransferase, mitochondrial membrane (reversible) (EC 2.3.1.23), encoded by C5DQZ6_ZYGRC.
- monolysocardiolipin (1-16:0, 2-16:1, 4-18:1) + phosphatidylcholine (1-16:1, 2-18:1) => 1-acylglycerophosphocholine (16:1) + cardiolipin (1-16:0, 2-16:1, 3-18:1, 4-18:1) in the mitochondrial membrane. MLCL (1-16:0, 2-16:1, 4-18:1):PC (1-16:1, 2-18:1) acyltransferase, mitochondrial membrane (EC 2.3.1.23), encoded by C5DQZ6_ZYGRC.
- cardiolipin (1-16:0, 2-16:1, 3-16:1, 4-18:1) + 1-acylglycerophosphocholine (16:1) => monolysocardiolipin (1-16:0, 2-16:1, 4-18:1) + phosphatidylcholine (1-16:1, 2-16:1) in the mitochondrial membrane. MLCL (1-16:0, 2-16:1, 4-18:1):PC (1-16:1, 2-16:1) acyltransferase, mitochondrial membrane (reversible) (EC 2.3.1.23), encoded by C5DQZ6_ZYGRC.
- monolysocardiolipin (1-16:0, 2-16:1, 4-18:1) + phosphatidylcholine (1-16:0, 2-16:1) => cardiolipin (1-16:0, 2-16:1, 3-16:1, 4-18:1) + 1-acylglycerophosphocholine (16:0) in the mitochondrial membrane. MLCL (1-16:0, 2-16:1, 4-18:1):PC (1-16:0, 2-16:1) acyltransferase, mitochondrial membrane (EC 2.3.1.23), encoded by C5DQZ6_ZYGRC.
- H2O + cardiolipin (1-16:0, 2-16:1, 3-16:1, 4-18:1) => H+ + palmitate + monolysocardiolipin (2-16:1, 3-16:1, 4-18:1) in the mitochondrial membrane. CL (1-16:0, 2-16:1, 3-16:1, 4-18:1) phospholipase (1-position), mitochondrial membrane (EC 3.5.1.-), encoded by C5DT80_ZYGRC.
- cardiolipin (1-16:0, 2-16:1, 3-16:1, 4-18:1) + 1-acylglycerophosphocholine (16:0) => monolysocardiolipin (1-16:0, 2-16:1, 4-18:1) + phosphatidylcholine (1-16:0, 2-16:1) in the mitochondrial membrane. MLCL (1-16:0, 2-16:1, 4-18:1):PC (1-16:0, 2-16:1) acyltransferase, mitochondrial membrane (reversible) (EC 2.3.1.23), encoded by C5DQZ6_ZYGRC.
- monolysocardiolipin (1-16:0, 2-16:1, 4-18:1) + phosphatidylcholine (1-16:1, 2-16:1) => cardiolipin (1-16:0, 2-16:1, 3-16:1, 4-18:1) + 1-acylglycerophosphocholine (16:1) in the mitochondrial membrane. MLCL (1-16:0, 2-16:1, 4-18:1):PC (1-16:1, 2-16:1) acyltransferase, mitochondrial membrane (EC 2.3.1.23), encoded by C5DQZ6_ZYGRC.
- cardiolipin (1-16:0, 2-16:1, 3-16:1, 4-18:1) + 1-acylglycerophosphocholine (18:0) => monolysocardiolipin (1-16:0, 2-16:1, 4-18:1) + phosphatidylcholine (1-18:0, 2-16:1) in the mitochondrial membrane. MLCL (1-16:0, 2-16:1, 4-18:1):PC (1-18:0, 2-16:1) acyltransferase, mitochondrial membrane (reversible) (EC 2.3.1.23), encoded by C5DQZ6_ZYGRC.
- monolysocardiolipin (1-16:0, 2-16:1, 4-18:1) + phosphatidylcholine (1-18:0, 2-16:1) => cardiolipin (1-16:0, 2-16:1, 3-16:1, 4-18:1) + 1-acylglycerophosphocholine (18:0) in the mitochondrial membrane. MLCL (1-16:0, 2-16:1, 4-18:1):PC (1-18:0, 2-16:1) acyltransferase, mitochondrial membrane (EC 2.3.1.23), encoded by C5DQZ6_ZYGRC.
- cardiolipin (1-16:0, 2-16:1, 3-16:1, 4-18:1) + 1-acylglycerophosphocholine (18:1) => monolysocardiolipin (1-16:0, 2-16:1, 4-18:1) + phosphatidylcholine (1-18:1, 2-16:1) in the mitochondrial membrane. MLCL (1-16:0, 2-16:1, 4-18:1):PC (1-18:1, 2-16:1) acyltransferase, mitochondrial membrane (reversible) (EC 2.3.1.23), encoded by C5DQZ6_ZYGRC.
- monolysocardiolipin (1-16:0, 2-16:1, 4-18:1) + phosphatidylcholine (1-18:1, 2-16:1) => cardiolipin (1-16:0, 2-16:1, 3-16:1, 4-18:1) + 1-acylglycerophosphocholine (18:1) in the mitochondrial membrane. MLCL (1-16:0, 2-16:1, 4-18:1):PC (1-18:1, 2-16:1) acyltransferase, mitochondrial membrane (EC 2.3.1.23), encoded by C5DQZ6_ZYGRC.
- 1-acylglycerophosphocholine (18:1) + cardiolipin (1-16:0, 2-16:1, 3-18:1, 4-18:1) => monolysocardiolipin (1-16:0, 2-16:1, 4-18:1) + phosphatidylcholine (1-18:1, 2-18:1) in the mitochondrial membrane. MLCL (1-16:0, 2-16:1, 4-18:1):PC (1-18:1, 2-18:1) acyltransferase, mitochondrial membrane (reversible) (EC 2.3.1.23), encoded by C5DQZ6_ZYGRC.
- monolysocardiolipin (1-16:0, 2-16:1, 4-18:1) + phosphatidylcholine (1-16:0, 2-18:1) => 1-acylglycerophosphocholine (16:0) + cardiolipin (1-16:0, 2-16:1, 3-18:1, 4-18:1) in the mitochondrial membrane. MLCL (1-16:0, 2-16:1, 4-18:1):PC (1-16:0, 2-18:1) acyltransferase, mitochondrial membrane (EC 2.3.1.23), encoded by C5DQZ6_ZYGRC.
- 1-acylglycerophosphocholine (16:0) + cardiolipin (1-16:0, 2-16:1, 3-18:1, 4-18:1) => monolysocardiolipin (1-16:0, 2-16:1, 4-18:1) + phosphatidylcholine (1-16:0, 2-18:1) in the mitochondrial membrane. MLCL (1-16:0, 2-16:1, 4-18:1):PC (1-16:0, 2-18:1) acyltransferase, mitochondrial membrane (reversible) (EC 2.3.1.23), encoded by C5DQZ6_ZYGRC.
- monolysocardiolipin (1-16:0, 2-16:1, 4-18:1) + phosphatidylcholine (1-18:0, 2-18:1) => 1-acylglycerophosphocholine (18:0) + cardiolipin (1-16:0, 2-16:1, 3-18:1, 4-18:1) in the mitochondrial membrane. MLCL (1-16:0, 2-16:1, 4-18:1):PC (1-18:0, 2-18:1) acyltransferase, mitochondrial membrane (EC 2.3.1.23), encoded by C5DQZ6_ZYGRC.
- 1-acylglycerophosphocholine (18:0) + cardiolipin (1-18:1, 2-18:1, 3-16:0, 4-18:1) => monolysocardiolipin (2-18:1, 3-16:0, 4-18:1) + phosphatidylcholine (1-18:0, 2-18:1) in the mitochondrial membrane. MLCL (2-18:1, 3-16:0, 4-18:1):PC (1-18:0, 2-18:1) acyltransferase, mitochondrial membrane (reversible) (EC 2.3.1.23), encoded by C5DQZ6_ZYGRC.
- monolysocardiolipin (1-16:1, 2-16:1, 4-18:1) + phosphatidylcholine (1-18:0, 2-18:1) => 1-acylglycerophosphocholine (18:0) + cardiolipin (1-16:1, 2-16:1, 3-18:1, 4-18:1) in the mitochondrial membrane. MLCL (1-16:1, 2-16:1, 4-18:1):PC (1-18:0, 2-18:1) acyltransferase, mitochondrial membrane (EC 2.3.1.23), encoded by C5DQZ6_ZYGRC.
- 1-acylglycerophosphocholine (18:0) + cardiolipin (1-18:1, 2-18:1, 3-16:1, 4-18:1) => monolysocardiolipin (2-18:1, 3-16:1, 4-18:1) + phosphatidylcholine (1-18:0, 2-18:1) in the mitochondrial membrane. MLCL (2-18:1, 3-16:1, 4-18:1):PC (1-18:0, 2-18:1) acyltransferase, mitochondrial membrane (reversible) (EC 2.3.1.23), encoded by C5DQZ6_ZYGRC.
- monolysocardiolipin (1-18:0, 2-16:1, 4-16:1) + phosphatidylcholine (1-18:0, 2-18:1) => cardiolipin (1-18:0, 2-16:1, 3-18:1, 4-16:1) + 1-acylglycerophosphocholine (18:0) in the mitochondrial membrane. MLCL (1-18:0, 2-16:1, 4-16:1):PC (1-18:0, 2-18:1) acyltransferase, mitochondrial membrane (EC 2.3.1.23), encoded by C5DQZ6_ZYGRC.
- H2O + cardiolipin (1-18:0, 2-16:1, 3-18:1, 4-16:1) => H+ + monolysocardiolipin (2-16:1, 3-18:1, 4-16:1) + stearate in the mitochondrial membrane. CL (1-18:0, 2-16:1, 3-18:1, 4-16:1) phospholipase (1-position), mitochondrial membrane (EC 3.5.1.-), encoded by C5DT80_ZYGRC.
- cardiolipin (1-18:0, 2-16:1, 3-18:1, 4-16:1) + 1-acylglycerophosphocholine (16:0) => monolysocardiolipin (1-18:0, 2-16:1, 4-16:1) + phosphatidylcholine (1-16:0, 2-18:1) in the mitochondrial membrane. MLCL (1-18:0, 2-16:1, 4-16:1):PC (1-16:0, 2-18:1) acyltransferase, mitochondrial membrane (reversible) (EC 2.3.1.23), encoded by C5DQZ6_ZYGRC.
- monolysocardiolipin (1-18:0, 2-16:1, 4-16:1) + phosphatidylcholine (1-16:0, 2-16:1) => cardiolipin (1-18:0, 2-16:1, 3-16:1, 4-16:1) + 1-acylglycerophosphocholine (16:0) in the mitochondrial membrane. MLCL (1-18:0, 2-16:1, 4-16:1):PC (1-16:0, 2-16:1) acyltransferase, mitochondrial membrane (EC 2.3.1.23), encoded by C5DQZ6_ZYGRC.
- H2O + cardiolipin (1-18:0, 2-16:1, 3-16:1, 4-16:1) => H+ + monolysocardiolipin (2-16:1, 3-16:1, 4-16:1) + stearate in the mitochondrial membrane. CL (1-18:0, 2-16:1, 3-16:1, 4-16:1) phospholipase (1-position), mitochondrial membrane (EC 3.5.1.-), encoded by C5DT80_ZYGRC.
- cardiolipin (1-18:0, 2-16:1, 3-16:1, 4-16:1) + 1-acylglycerophosphocholine (16:0) => monolysocardiolipin (1-18:0, 2-16:1, 4-16:1) + phosphatidylcholine (1-16:0, 2-16:1) in the mitochondrial membrane. MLCL (1-18:0, 2-16:1, 4-16:1):PC (1-16:0, 2-16:1) acyltransferase, mitochondrial membrane (reversible) (EC 2.3.1.23), encoded by C5DQZ6_ZYGRC.
- monolysocardiolipin (1-18:0, 2-16:1, 4-16:1) + phosphatidylcholine (1-16:1, 2-16:1) => cardiolipin (1-18:0, 2-16:1, 3-16:1, 4-16:1) + 1-acylglycerophosphocholine (16:1) in the mitochondrial membrane. MLCL (1-18:0, 2-16:1, 4-16:1):PC (1-16:1, 2-16:1) acyltransferase, mitochondrial membrane (EC 2.3.1.23), encoded by C5DQZ6_ZYGRC.
- cardiolipin (1-18:0, 2-16:1, 3-16:1, 4-16:1) + 1-acylglycerophosphocholine (16:1) => monolysocardiolipin (1-18:0, 2-16:1, 4-16:1) + phosphatidylcholine (1-16:1, 2-16:1) in the mitochondrial membrane. MLCL (1-18:0, 2-16:1, 4-16:1):PC (1-16:1, 2-16:1) acyltransferase, mitochondrial membrane (reversible) (EC 2.3.1.23), encoded by C5DQZ6_ZYGRC.
- monolysocardiolipin (1-18:0, 2-16:1, 4-16:1) + phosphatidylcholine (1-18:0, 2-16:1) => cardiolipin (1-18:0, 2-16:1, 3-16:1, 4-16:1) + 1-acylglycerophosphocholine (18:0) in the mitochondrial membrane. MLCL (1-18:0, 2-16:1, 4-16:1):PC (1-18:0, 2-16:1) acyltransferase, mitochondrial membrane (EC 2.3.1.23), encoded by C5DQZ6_ZYGRC.
- cardiolipin (1-18:0, 2-16:1, 3-16:1, 4-16:1) + 1-acylglycerophosphocholine (18:0) => monolysocardiolipin (1-18:0, 2-16:1, 4-16:1) + phosphatidylcholine (1-18:0, 2-16:1) in the mitochondrial membrane. MLCL (1-18:0, 2-16:1, 4-16:1):PC (1-18:0, 2-16:1) acyltransferase, mitochondrial membrane (reversible) (EC 2.3.1.23), encoded by C5DQZ6_ZYGRC.
- monolysocardiolipin (1-18:0, 2-16:1, 4-16:1) + phosphatidylcholine (1-18:1, 2-16:1) => cardiolipin (1-18:0, 2-16:1, 3-16:1, 4-16:1) + 1-acylglycerophosphocholine (18:1) in the mitochondrial membrane. MLCL (1-18:0, 2-16:1, 4-16:1):PC (1-18:1, 2-16:1) acyltransferase, mitochondrial membrane (EC 2.3.1.23), encoded by C5DQZ6_ZYGRC.
- cardiolipin (1-18:0, 2-16:1, 3-16:1, 4-16:1) + 1-acylglycerophosphocholine (18:1) => monolysocardiolipin (1-18:0, 2-16:1, 4-16:1) + phosphatidylcholine (1-18:1, 2-16:1) in the mitochondrial membrane. MLCL (1-18:0, 2-16:1, 4-16:1):PC (1-18:1, 2-16:1) acyltransferase, mitochondrial membrane (reversible) (EC 2.3.1.23), encoded by C5DQZ6_ZYGRC.
- monolysocardiolipin (1-18:0, 2-16:1, 4-16:1) + phosphatidylcholine (1-16:0, 2-18:1) => cardiolipin (1-18:0, 2-16:1, 3-18:1, 4-16:1) + 1-acylglycerophosphocholine (16:0) in the mitochondrial membrane. MLCL (1-18:0, 2-16:1, 4-16:1):PC (1-16:0, 2-18:1) acyltransferase, mitochondrial membrane (EC 2.3.1.23), encoded by C5DQZ6_ZYGRC.
- cardiolipin (1-18:0, 2-16:1, 3-18:1, 4-16:1) + 1-acylglycerophosphocholine (16:1) => monolysocardiolipin (1-18:0, 2-16:1, 4-16:1) + phosphatidylcholine (1-16:1, 2-18:1) in the mitochondrial membrane. MLCL (1-18:0, 2-16:1, 4-16:1):PC (1-16:1, 2-18:1) acyltransferase, mitochondrial membrane (reversible) (EC 2.3.1.23), encoded by C5DQZ6_ZYGRC.
- monolysocardiolipin (1-18:0, 2-16:1, 4-16:1) + phosphatidylcholine (1-16:1, 2-18:1) => cardiolipin (1-18:0, 2-16:1, 3-18:1, 4-16:1) + 1-acylglycerophosphocholine (16:1) in the mitochondrial membrane. MLCL (1-18:0, 2-16:1, 4-16:1):PC (1-16:1, 2-18:1) acyltransferase, mitochondrial membrane (EC 2.3.1.23), encoded by C5DQZ6_ZYGRC.
- cardiolipin (1-18:0, 2-16:1, 3-18:1, 4-16:1) + 1-acylglycerophosphocholine (18:0) => monolysocardiolipin (1-18:0, 2-16:1, 4-16:1) + phosphatidylcholine (1-18:0, 2-18:1) in the mitochondrial membrane. MLCL (1-18:0, 2-16:1, 4-16:1):PC (1-18:0, 2-18:1) acyltransferase, mitochondrial membrane (reversible) (EC 2.3.1.23), encoded by C5DQZ6_ZYGRC.
- monolysocardiolipin (1-18:0, 2-16:1, 4-16:1) + phosphatidylcholine (1-18:1, 2-18:1) => cardiolipin (1-18:0, 2-16:1, 3-18:1, 4-16:1) + 1-acylglycerophosphocholine (18:1) in the mitochondrial membrane. MLCL (1-18:0, 2-16:1, 4-16:1):PC (1-18:1, 2-18:1) acyltransferase, mitochondrial membrane (EC 2.3.1.23), encoded by C5DQZ6_ZYGRC.
- cardiolipin (1-18:0, 2-16:1, 3-18:1, 4-16:1) + 1-acylglycerophosphocholine (18:1) => monolysocardiolipin (1-18:0, 2-16:1, 4-16:1) + phosphatidylcholine (1-18:1, 2-18:1) in the mitochondrial membrane. MLCL (1-18:0, 2-16:1, 4-16:1):PC (1-18:1, 2-18:1) acyltransferase, mitochondrial membrane (reversible) (EC 2.3.1.23), encoded by C5DQZ6_ZYGRC.
- monolysocardiolipin (1-16:1, 2-16:1, 4-18:1) + phosphatidylcholine (1-18:1, 2-18:1) => 1-acylglycerophosphocholine (18:1) + cardiolipin (1-16:1, 2-16:1, 3-18:1, 4-18:1) in the mitochondrial membrane. MLCL (1-16:1, 2-16:1, 4-18:1):PC (1-18:1, 2-18:1) acyltransferase, mitochondrial membrane (EC 2.3.1.23), encoded by C5DQZ6_ZYGRC.
- 1-acylglycerophosphocholine (18:1) + cardiolipin (1-16:1, 2-16:1, 3-18:1, 4-18:1) => monolysocardiolipin (1-16:1, 2-16:1, 4-18:1) + phosphatidylcholine (1-18:1, 2-18:1) in the mitochondrial membrane. MLCL (1-16:1, 2-16:1, 4-18:1):PC (1-18:1, 2-18:1) acyltransferase, mitochondrial membrane (reversible) (EC 2.3.1.23), encoded by C5DQZ6_ZYGRC.
- monolysocardiolipin (1-16:1, 2-16:1, 4-18:1) + phosphatidylcholine (1-16:1, 2-18:1) => 1-acylglycerophosphocholine (16:1) + cardiolipin (1-16:1, 2-16:1, 3-18:1, 4-18:1) in the mitochondrial membrane. MLCL (1-16:1, 2-16:1, 4-18:1):PC (1-16:1, 2-18:1) acyltransferase, mitochondrial membrane (EC 2.3.1.23), encoded by C5DQZ6_ZYGRC.
- 1-acylglycerophosphocholine (16:1) + cardiolipin (1-16:0, 2-16:1, 3-18:1, 4-18:1) => monolysocardiolipin (1-16:0, 2-16:1, 4-18:1) + phosphatidylcholine (1-16:1, 2-18:1) in the mitochondrial membrane. MLCL (1-16:0, 2-16:1, 4-18:1):PC (1-16:1, 2-18:1) acyltransferase, mitochondrial membrane (reversible) (EC 2.3.1.23), encoded by C5DQZ6_ZYGRC.
- monolysocardiolipin (1-18:0, 2-16:1, 4-18:1) + phosphatidylcholine (1-16:1, 2-18:1) => 1-acylglycerophosphocholine (16:1) + cardiolipin (1-18:0, 2-16:1, 3-18:1, 4-18:1) in the mitochondrial membrane. MLCL (1-18:0, 2-16:1, 4-18:1):PC (1-16:1, 2-18:1) acyltransferase, mitochondrial membrane (EC 2.3.1.23), encoded by C5DQZ6_ZYGRC.
- 1-acylglycerophosphocholine (16:1) + cardiolipin (1-16:1, 2-16:1, 3-18:1, 4-18:1) => monolysocardiolipin (1-16:1, 2-16:1, 4-18:1) + phosphatidylcholine (1-16:1, 2-18:1) in the mitochondrial membrane. MLCL (1-16:1, 2-16:1, 4-18:1):PC (1-16:1, 2-18:1) acyltransferase, mitochondrial membrane (reversible) (EC 2.3.1.23), encoded by C5DQZ6_ZYGRC.
- monolysocardiolipin (1-18:1, 2-16:1, 4-18:1) + phosphatidylcholine (1-16:1, 2-18:1) => 1-acylglycerophosphocholine (16:1) + cardiolipin (1-18:1, 2-16:1, 3-18:1, 4-18:1) in the mitochondrial membrane. MLCL (1-18:1, 2-16:1, 4-18:1):PC (1-16:1, 2-18:1) acyltransferase, mitochondrial membrane (EC 2.3.1.23), encoded by C5DQZ6_ZYGRC.
- cardiolipin (1-18:0, 2-16:1, 3-16:1, 4-18:1) + 1-acylglycerophosphocholine (16:1) => monolysocardiolipin (1-18:0, 2-16:1, 4-18:1) + phosphatidylcholine (1-16:1, 2-16:1) in the mitochondrial membrane. MLCL (1-18:0, 2-16:1, 4-18:1):PC (1-16:1, 2-16:1) acyltransferase, mitochondrial membrane (reversible) (EC 2.3.1.23), encoded by C5DQZ6_ZYGRC.
- monolysocardiolipin (1-18:0, 2-16:1, 4-18:1) + phosphatidylcholine (1-16:0, 2-16:1) => cardiolipin (1-18:0, 2-16:1, 3-16:1, 4-18:1) + 1-acylglycerophosphocholine (16:0) in the mitochondrial membrane. MLCL (1-18:0, 2-16:1, 4-18:1):PC (1-16:0, 2-16:1) acyltransferase, mitochondrial membrane (EC 2.3.1.23), encoded by C5DQZ6_ZYGRC.
- H2O + cardiolipin (1-18:0, 2-16:1, 3-16:1, 4-18:1) => H+ + monolysocardiolipin (2-16:1, 3-16:1, 4-18:1) + stearate in the mitochondrial membrane. CL (1-18:0, 2-16:1, 3-16:1, 4-18:1) phospholipase (1-position), mitochondrial membrane (EC 3.5.1.-), encoded by C5DT80_ZYGRC.
- cardiolipin (1-18:0, 2-16:1, 3-16:1, 4-18:1) + 1-acylglycerophosphocholine (16:0) => monolysocardiolipin (1-18:0, 2-16:1, 4-18:1) + phosphatidylcholine (1-16:0, 2-16:1) in the mitochondrial membrane. MLCL (1-18:0, 2-16:1, 4-18:1):PC (1-16:0, 2-16:1) acyltransferase, mitochondrial membrane (reversible) (EC 2.3.1.23), encoded by C5DQZ6_ZYGRC.
- monolysocardiolipin (1-18:0, 2-16:1, 4-18:1) + phosphatidylcholine (1-16:1, 2-16:1) => cardiolipin (1-18:0, 2-16:1, 3-16:1, 4-18:1) + 1-acylglycerophosphocholine (16:1) in the mitochondrial membrane. MLCL (1-18:0, 2-16:1, 4-18:1):PC (1-16:1, 2-16:1) acyltransferase, mitochondrial membrane (EC 2.3.1.23), encoded by C5DQZ6_ZYGRC.
- cardiolipin (1-18:0, 2-16:1, 3-16:1, 4-18:1) + 1-acylglycerophosphocholine (18:0) => monolysocardiolipin (1-18:0, 2-16:1, 4-18:1) + phosphatidylcholine (1-18:0, 2-16:1) in the mitochondrial membrane. MLCL (1-18:0, 2-16:1, 4-18:1):PC (1-18:0, 2-16:1) acyltransferase, mitochondrial membrane (reversible) (EC 2.3.1.23), encoded by C5DQZ6_ZYGRC.
- monolysocardiolipin (1-18:0, 2-16:1, 4-18:1) + phosphatidylcholine (1-18:0, 2-16:1) => cardiolipin (1-18:0, 2-16:1, 3-16:1, 4-18:1) + 1-acylglycerophosphocholine (18:0) in the mitochondrial membrane. MLCL (1-18:0, 2-16:1, 4-18:1):PC (1-18:0, 2-16:1) acyltransferase, mitochondrial membrane (EC 2.3.1.23), encoded by C5DQZ6_ZYGRC.
- cardiolipin (1-18:0, 2-16:1, 3-16:1, 4-18:1) + 1-acylglycerophosphocholine (18:1) => monolysocardiolipin (1-18:0, 2-16:1, 4-18:1) + phosphatidylcholine (1-18:1, 2-16:1) in the mitochondrial membrane. MLCL (1-18:0, 2-16:1, 4-18:1):PC (1-18:1, 2-16:1) acyltransferase, mitochondrial membrane (reversible) (EC 2.3.1.23), encoded by C5DQZ6_ZYGRC.
- monolysocardiolipin (1-18:0, 2-16:1, 4-18:1) + phosphatidylcholine (1-18:1, 2-16:1) => cardiolipin (1-18:0, 2-16:1, 3-16:1, 4-18:1) + 1-acylglycerophosphocholine (18:1) in the mitochondrial membrane. MLCL (1-18:0, 2-16:1, 4-18:1):PC (1-18:1, 2-16:1) acyltransferase, mitochondrial membrane (EC 2.3.1.23), encoded by C5DQZ6_ZYGRC.
- 1-acylglycerophosphocholine (18:1) + cardiolipin (1-18:0, 2-16:1, 3-18:1, 4-18:1) => monolysocardiolipin (1-18:0, 2-16:1, 4-18:1) + phosphatidylcholine (1-18:1, 2-18:1) in the mitochondrial membrane. MLCL (1-18:0, 2-16:1, 4-18:1):PC (1-18:1, 2-18:1) acyltransferase, mitochondrial membrane (reversible) (EC 2.3.1.23), encoded by C5DQZ6_ZYGRC.
- monolysocardiolipin (1-18:0, 2-16:1, 4-18:1) + phosphatidylcholine (1-16:0, 2-18:1) => 1-acylglycerophosphocholine (16:0) + cardiolipin (1-18:0, 2-16:1, 3-18:1, 4-18:1) in the mitochondrial membrane. MLCL (1-18:0, 2-16:1, 4-18:1):PC (1-16:0, 2-18:1) acyltransferase, mitochondrial membrane (EC 2.3.1.23), encoded by C5DQZ6_ZYGRC.
- 1-acylglycerophosphocholine (16:0) + cardiolipin (1-16:1, 2-16:1, 3-18:1, 4-18:1) => monolysocardiolipin (1-16:1, 2-16:1, 4-18:1) + phosphatidylcholine (1-16:0, 2-18:1) in the mitochondrial membrane. MLCL (1-16:1, 2-16:1, 4-18:1):PC (1-16:0, 2-18:1) acyltransferase, mitochondrial membrane (reversible) (EC 2.3.1.23), encoded by C5DQZ6_ZYGRC.
- monolysocardiolipin (1-16:0, 2-18:1, 4-16:1) + phosphatidylcholine (1-16:0, 2-18:1) => cardiolipin (1-16:0, 2-18:1, 3-18:1, 4-16:1) + 1-acylglycerophosphocholine (16:0) in the mitochondrial membrane. MLCL (1-16:0, 2-18:1, 4-16:1):PC (1-16:0, 2-18:1) acyltransferase, mitochondrial membrane (EC 2.3.1.23), encoded by C5DQZ6_ZYGRC.
- H2O + cardiolipin (1-16:0, 2-18:1, 3-18:1, 4-16:1) => H+ + palmitate + monolysocardiolipin (2-18:1, 3-18:1, 4-16:1) in the mitochondrial membrane. CL (1-16:0, 2-18:1, 3-18:1, 4-16:1) phospholipase (1-position), mitochondrial membrane (EC 3.5.1.-), encoded by C5DT80_ZYGRC.
- cardiolipin (1-16:0, 2-18:1, 3-18:1, 4-16:1) + 1-acylglycerophosphocholine (16:0) => monolysocardiolipin (1-16:0, 2-18:1, 4-16:1) + phosphatidylcholine (1-16:0, 2-18:1) in the mitochondrial membrane. MLCL (1-16:0, 2-18:1, 4-16:1):PC (1-16:0, 2-18:1) acyltransferase, mitochondrial membrane (reversible) (EC 2.3.1.23), encoded by C5DQZ6_ZYGRC.
- monolysocardiolipin (1-16:0, 2-18:1, 4-16:1) + phosphatidylcholine (1-16:0, 2-16:1) => cardiolipin (1-16:0, 2-18:1, 3-16:1, 4-16:1) + 1-acylglycerophosphocholine (16:0) in the mitochondrial membrane. MLCL (1-16:0, 2-18:1, 4-16:1):PC (1-16:0, 2-16:1) acyltransferase, mitochondrial membrane (EC 2.3.1.23), encoded by C5DQZ6_ZYGRC.
- H2O + cardiolipin (1-16:0, 2-18:1, 3-16:1, 4-16:1) => H+ + palmitate + monolysocardiolipin (2-18:1, 3-16:1, 4-16:1) in the mitochondrial membrane. CL (1-16:0, 2-18:1, 3-16:1, 4-16:1) phospholipase (1-position), mitochondrial membrane (EC 3.5.1.-), encoded by C5DT80_ZYGRC.
- cardiolipin (1-16:0, 2-18:1, 3-16:1, 4-16:1) + 1-acylglycerophosphocholine (16:0) => monolysocardiolipin (1-16:0, 2-18:1, 4-16:1) + phosphatidylcholine (1-16:0, 2-16:1) in the mitochondrial membrane. MLCL (1-16:0, 2-18:1, 4-16:1):PC (1-16:0, 2-16:1) acyltransferase, mitochondrial membrane (reversible) (EC 2.3.1.23), encoded by C5DQZ6_ZYGRC.
- monolysocardiolipin (1-16:0, 2-18:1, 4-16:1) + phosphatidylcholine (1-16:1, 2-16:1) => cardiolipin (1-16:0, 2-18:1, 3-16:1, 4-16:1) + 1-acylglycerophosphocholine (16:1) in the mitochondrial membrane. MLCL (1-16:0, 2-18:1, 4-16:1):PC (1-16:1, 2-16:1) acyltransferase, mitochondrial membrane (EC 2.3.1.23), encoded by C5DQZ6_ZYGRC.
- cardiolipin (1-16:0, 2-18:1, 3-16:1, 4-16:1) + 1-acylglycerophosphocholine (16:1) => monolysocardiolipin (1-16:0, 2-18:1, 4-16:1) + phosphatidylcholine (1-16:1, 2-16:1) in the mitochondrial membrane. MLCL (1-16:0, 2-18:1, 4-16:1):PC (1-16:1, 2-16:1) acyltransferase, mitochondrial membrane (reversible) (EC 2.3.1.23), encoded by C5DQZ6_ZYGRC.
- monolysocardiolipin (1-16:0, 2-18:1, 4-16:1) + phosphatidylcholine (1-18:0, 2-16:1) => cardiolipin (1-16:0, 2-18:1, 3-16:1, 4-16:1) + 1-acylglycerophosphocholine (18:0) in the mitochondrial membrane. MLCL (1-16:0, 2-18:1, 4-16:1):PC (1-18:0, 2-16:1) acyltransferase, mitochondrial membrane (EC 2.3.1.23), encoded by C5DQZ6_ZYGRC.
- cardiolipin (1-16:0, 2-18:1, 3-16:1, 4-16:1) + 1-acylglycerophosphocholine (18:0) => monolysocardiolipin (1-16:0, 2-18:1, 4-16:1) + phosphatidylcholine (1-18:0, 2-16:1) in the mitochondrial membrane. MLCL (1-16:0, 2-18:1, 4-16:1):PC (1-18:0, 2-16:1) acyltransferase, mitochondrial membrane (reversible) (EC 2.3.1.23), encoded by C5DQZ6_ZYGRC.
- monolysocardiolipin (1-16:0, 2-18:1, 4-16:1) + phosphatidylcholine (1-18:1, 2-16:1) => cardiolipin (1-16:0, 2-18:1, 3-16:1, 4-16:1) + 1-acylglycerophosphocholine (18:1) in the mitochondrial membrane. MLCL (1-16:0, 2-18:1, 4-16:1):PC (1-18:1, 2-16:1) acyltransferase, mitochondrial membrane (EC 2.3.1.23), encoded by C5DQZ6_ZYGRC.
- cardiolipin (1-16:0, 2-18:1, 3-16:1, 4-16:1) + 1-acylglycerophosphocholine (18:1) => monolysocardiolipin (1-16:0, 2-18:1, 4-16:1) + phosphatidylcholine (1-18:1, 2-16:1) in the mitochondrial membrane. MLCL (1-16:0, 2-18:1, 4-16:1):PC (1-18:1, 2-16:1) acyltransferase, mitochondrial membrane (reversible) (EC 2.3.1.23), encoded by C5DQZ6_ZYGRC.
- monolysocardiolipin (1-16:0, 2-18:1, 4-16:1) + phosphatidylcholine (1-16:1, 2-18:1) => cardiolipin (1-16:0, 2-18:1, 3-18:1, 4-16:1) + 1-acylglycerophosphocholine (16:1) in the mitochondrial membrane. MLCL (1-16:0, 2-18:1, 4-16:1):PC (1-16:1, 2-18:1) acyltransferase, mitochondrial membrane (EC 2.3.1.23), encoded by C5DQZ6_ZYGRC.
- cardiolipin (1-16:0, 2-18:1, 3-18:1, 4-16:1) + 1-acylglycerophosphocholine (16:1) => monolysocardiolipin (1-16:0, 2-18:1, 4-16:1) + phosphatidylcholine (1-16:1, 2-18:1) in the mitochondrial membrane. MLCL (1-16:0, 2-18:1, 4-16:1):PC (1-16:1, 2-18:1) acyltransferase, mitochondrial membrane (reversible) (EC 2.3.1.23), encoded by C5DQZ6_ZYGRC.
- monolysocardiolipin (1-16:0, 2-18:1, 4-16:1) + phosphatidylcholine (1-18:0, 2-18:1) => cardiolipin (1-16:0, 2-18:1, 3-18:1, 4-16:1) + 1-acylglycerophosphocholine (18:0) in the mitochondrial membrane. MLCL (1-16:0, 2-18:1, 4-16:1):PC (1-18:0, 2-18:1) acyltransferase, mitochondrial membrane (EC 2.3.1.23), encoded by C5DQZ6_ZYGRC.
- cardiolipin (1-16:0, 2-18:1, 3-18:1, 4-16:1) + 1-acylglycerophosphocholine (18:0) => monolysocardiolipin (1-16:0, 2-18:1, 4-16:1) + phosphatidylcholine (1-18:0, 2-18:1) in the mitochondrial membrane. MLCL (1-16:0, 2-18:1, 4-16:1):PC (1-18:0, 2-18:1) acyltransferase, mitochondrial membrane (reversible) (EC 2.3.1.23), encoded by C5DQZ6_ZYGRC.
- monolysocardiolipin (1-16:0, 2-18:1, 4-16:1) + phosphatidylcholine (1-18:1, 2-18:1) => cardiolipin (1-16:0, 2-18:1, 3-18:1, 4-16:1) + 1-acylglycerophosphocholine (18:1) in the mitochondrial membrane. MLCL (1-16:0, 2-18:1, 4-16:1):PC (1-18:1, 2-18:1) acyltransferase, mitochondrial membrane (EC 2.3.1.23), encoded by C5DQZ6_ZYGRC.
- cardiolipin (1-16:0, 2-18:1, 3-18:1, 4-16:1) + 1-acylglycerophosphocholine (18:1) => monolysocardiolipin (1-16:0, 2-18:1, 4-16:1) + phosphatidylcholine (1-18:1, 2-18:1) in the mitochondrial membrane. MLCL (1-16:0, 2-18:1, 4-16:1):PC (1-18:1, 2-18:1) acyltransferase, mitochondrial membrane (reversible) (EC 2.3.1.23), encoded by C5DQZ6_ZYGRC.
- monolysocardiolipin (1-18:0, 2-16:1, 4-18:1) + phosphatidylcholine (1-18:1, 2-18:1) => 1-acylglycerophosphocholine (18:1) + cardiolipin (1-18:0, 2-16:1, 3-18:1, 4-18:1) in the mitochondrial membrane. MLCL (1-18:0, 2-16:1, 4-18:1):PC (1-18:1, 2-18:1) acyltransferase, mitochondrial membrane (EC 2.3.1.23), encoded by C5DQZ6_ZYGRC.
- 1-acylglycerophosphocholine (18:1) + cardiolipin (1-18:1, 2-16:1, 3-18:1, 4-18:1) => monolysocardiolipin (1-18:1, 2-16:1, 4-18:1) + phosphatidylcholine (1-18:1, 2-18:1) in the mitochondrial membrane. MLCL (1-18:1, 2-16:1, 4-18:1):PC (1-18:1, 2-18:1) acyltransferase, mitochondrial membrane (reversible) (EC 2.3.1.23), encoded by C5DQZ6_ZYGRC.
- monolysocardiolipin (1-18:1, 2-16:1, 4-18:1) + phosphatidylcholine (1-18:0, 2-18:1) => 1-acylglycerophosphocholine (18:0) + cardiolipin (1-18:1, 2-16:1, 3-18:1, 4-18:1) in the mitochondrial membrane. MLCL (1-18:1, 2-16:1, 4-18:1):PC (1-18:0, 2-18:1) acyltransferase, mitochondrial membrane (EC 2.3.1.23), encoded by C5DQZ6_ZYGRC.
- 1-acylglycerophosphocholine (18:0) + cardiolipin (1-16:0, 2-16:1, 3-18:1, 4-18:1) => monolysocardiolipin (1-16:0, 2-16:1, 4-18:1) + phosphatidylcholine (1-18:0, 2-18:1) in the mitochondrial membrane. MLCL (1-16:0, 2-16:1, 4-18:1):PC (1-18:0, 2-18:1) acyltransferase, mitochondrial membrane (reversible) (EC 2.3.1.23), encoded by C5DQZ6_ZYGRC.
- monolysocardiolipin (1-18:0, 2-16:1, 4-18:1) + phosphatidylcholine (1-18:0, 2-18:1) => 1-acylglycerophosphocholine (18:0) + cardiolipin (1-18:0, 2-16:1, 3-18:1, 4-18:1) in the mitochondrial membrane. MLCL (1-18:0, 2-16:1, 4-18:1):PC (1-18:0, 2-18:1) acyltransferase, mitochondrial membrane (EC 2.3.1.23), encoded by C5DQZ6_ZYGRC.
- 1-acylglycerophosphocholine (18:0) + cardiolipin (1-16:1, 2-16:1, 3-18:1, 4-18:1) => monolysocardiolipin (1-16:1, 2-16:1, 4-18:1) + phosphatidylcholine (1-18:0, 2-18:1) in the mitochondrial membrane. MLCL (1-16:1, 2-16:1, 4-18:1):PC (1-18:0, 2-18:1) acyltransferase, mitochondrial membrane (reversible) (EC 2.3.1.23), encoded by C5DQZ6_ZYGRC.
- monolysocardiolipin (1-16:0, 2-18:1, 4-18:1) + phosphatidylcholine (1-18:0, 2-18:1) => 1-acylglycerophosphocholine (18:0) + cardiolipin (1-16:0, 2-18:1, 3-18:1, 4-18:1) in the mitochondrial membrane. MLCL (1-16:0, 2-18:1, 4-18:1):PC (1-18:0, 2-18:1) acyltransferase, mitochondrial membrane (EC 2.3.1.23), encoded by C5DQZ6_ZYGRC.
- 1-acylglycerophosphocholine (18:0) + cardiolipin (1-18:0, 2-16:1, 3-18:1, 4-18:1) => monolysocardiolipin (1-18:0, 2-16:1, 4-18:1) + phosphatidylcholine (1-18:0, 2-18:1) in the mitochondrial membrane. MLCL (1-18:0, 2-16:1, 4-18:1):PC (1-18:0, 2-18:1) acyltransferase, mitochondrial membrane (reversible) (EC 2.3.1.23), encoded by C5DQZ6_ZYGRC.
- monolysocardiolipin (1-16:1, 2-18:1, 4-18:1) + phosphatidylcholine (1-18:0, 2-18:1) => 1-acylglycerophosphocholine (18:0) + cardiolipin (1-16:1, 2-18:1, 3-18:1, 4-18:1) in the mitochondrial membrane. MLCL (1-16:1, 2-18:1, 4-18:1):PC (1-18:0, 2-18:1) acyltransferase, mitochondrial membrane (EC 2.3.1.23), encoded by C5DQZ6_ZYGRC.